Organism: Ibidorhyncha struthersii. Proteins placed by automatic annotation (unreviewed entries).

Sub-pathway: pyruvate from L-alanine
Step 1 of 1: alanine transaminase (EC 2.6.1.2). Genes: Gpt2 (IBISTR_R00984, A0A7K7TPH9)
  L-alanine + 2-oxoglutarate = pyruvate + L-glutamate [RHEA:19453]

Pathway: L-alanine degradation via transaminase pathway (amino-acid degradation) in Ibidorhyncha struthersii.
